Phospholipid metabolism in Mucilaginibacter ginsenosidivorax

Class: Lipid metabolism. Proteins placed by automatic annotation (unreviewed entries).

Member: acyl phosphate:glycerol-3-phosphate acyltransferase (EC 2.3.1.275). Genes: plsY (FSB76_06320, A0A5B8VVX4)
  an acyl phosphate + sn-glycerol 3-phosphate = a 1-acyl-sn-glycero-3-phosphate + phosphate [RHEA:34075]
Member: phosphate acyltransferase (EC 2.3.1.274). Genes: plsX (FSB76_17070, A0A5B8W3P7)
  a fatty acyl-[ACP] + phosphate = an acyl phosphate + holo-[ACP] [RHEA:42292]
